Organism: Mus musculus (translated from human by orthology)
Evidence: text mining, prediction, high-throughput screens or automatic expansion of pathway diagrams; not curated as such by hand

Text-mined or predicted regulation:
1. E2f4 (Transcription factor E2F4) regulates transcription of [this gene product] [HTRIdb, PAZAR, DoRothEA confidence D; PMID 17531812]
2. Prdm14 (PR domain zinc finger protein 14) regulates transcription of [this gene product] [PAZAR, DoRothEA confidence D; PMID 20953172]
3. Stat1 regulates transcription of [this gene product] [PAZAR, DoRothEA confidence D; PMID 17558387]
4. Transcription factors without a cited paper, each regulates transcription of [this gene product]: Ctcf, E2f1, Egr1, Esr1, Ets1, Foxa1, Gata2, Gata3, Mitf, Runx1, Tfap2c, Vdr [PAZAR, DoRothEA confidence D]; Elf3 [HOCOMOCO, ReMap, DoRothEA confidence C]; Fos [HOCOMOCO, PAZAR, DoRothEA confidence C]; Klf5, Klf6, Sox9, Znf263 [ReMap, DoRothEA confidence D]

Target: Tspan15
Identifier: F7BWT7
Protein name: Tetraspanin-15